L-proline degradation into L-glutamate in Culex quinquefasciatus

Class: Amino-acid degradation. Proteins placed by automatic annotation (unreviewed entries).

Sub-pathway: L-glutamate from L-proline
Step 2 of 2: L-glutamate gamma-semialdehyde dehydrogenase (EC 1.2.1.88). Genes: 6039614 (B0WKF4)
  L-glutamate 5-semialdehyde + NAD(+) + H2O = L-glutamate + NADH + 2 H(+) [RHEA:30235]
